Regulon: AA44G00309 targets
Species: Aethionema arabicum
Database: PlantRegMap
Method: promoter scan with the factor's binding motif, no further support

Genes with the motif in their promoter (219):
AA6G00291, AA12G00065, AA19G00223, AA1994G00001, AA11G00003, AA296G00003, AA16G00081, AA40G00285, AA39G00306, AA37G00011, AA15G00101, AA31G00879, AA19G00348, AA141G00006, AA32G00630, AA15G00163, AA29G00309, AA37G00089, AA60G00117, AA43G00108, AA33G00178, AA23G00092, AA44G00043, AA439G00004, AA338G00003,
AA53G01059, AA43G00022, AA44G00609, AA53G01423, AA44G00025, AA60G00023, AA15G00279, AA245G00009, AA53G00030, AA5G00246, AA57G00031, AA93G00246, AA54G00341, AA102G00121, AA21G00534, AA29G00072, AA131G00011, AA19G00227, AA30G00073, AA102G00317, AA96G00078, AA87G00290, AA29G00074, AA40G00663, AA44G00628,
AA53G00613, AA17G00040, AA57G00032, AA3G00147, AA33G00255, AA54G00095, AA53G00313, AA6G00100, AA46G00067, AA260G00006, AA215G00005, AA132G00005, AA53G01264, AA30G00217, AA123G00179, AA79G00015, AA6G00345, AA61G00085, AA6G00329, AA40G00350, AA53G00241, AA32G00322, AA131G00074, AA7G00109, AA33G00303,
AA303G00001, AA1584G00001, AA33G00232, AA19G00481, AA32G01098, AA32G00236, AA37G00091, AA39G00469, AA66G00004, AA288G00005, AA39G00450, AA1057G00001, AA693G00003, AA2G00038, AA53G01338, AA15G00102, AA93G00245, AA2G00095, AA31G00726, AA32G00575, AA40G00284, AA59G00022, AA6G00099, AA168G00005, AA22G00047,
AA14G00104, AA65G00279, AA118G00056, AA8G00055, AA93G00083, AA40G00505, AA33G00031, AA30G00009, AA5G00118, AA18G00117, AA30G00115, AA161G00012, AA13G00034, AA395G00002, AA57G00118, AA328G00002, AA53G00314, AA24G00045, AA3G00117, AA69G00023, AA105G00014, AA102G00299, AA28G00014, AA89G00014, AA53G00257,
AA61G00467, AA21G00054, AA93G00267, AA32G00748, AA39G00576, AA69G00049, AA61G00123, AA198G00025, AA21G00321, AA53G00730, AA32G00556, AA93G00041, AA44G00187, AA93G00042, AA65G00094, AA44G00169, AA4G00094, AA57G00209, AA33G00012, AA131G00051, AA102G00129, AA44G00411, AA30G00113, AA57G00208, AA65G00135,
AA26G00271, AA32G00623, AA23G00067, AA60G00029, AA96G00003, AA196G00006, AA27G00014, AA32G00391, AA4G00195, AA12G00102, AA102G00278, AA3G00194, AA198G00026, AA1G00017, AA83G00021, AA4G00194, AA751G00004, AA43G00011, AA1G00164, AA159G00006, AA10G00096, AA37G00092, AA145G00016, AA43G00027, AA26G00727,
AA53G01215, AA72G00021, AA62G00058, AA30G00221, AA44G00644, AA21G00058, AA124G00018, AA8G00072, AA420G00007, AA303G00002, AA77G00003, AA11G00147, AA29G00172, AA6G00101, AA61G00373, AA31G00120, AA33G00032, AA44G00412, AA15G00190, AA63G00013, AA57G00310, AA27G00032, AA96G00124, AA15G00191, AA87G00100,
AA42G00053, AA93G00190, AA39G00783, AA39G00409, AA2073G00001, AA19G00135, AA87G00289, AA68G00025, AA32G01217, AA16G00086, AA168G00007, AA23G00093, AA240G00010, AA33G00282, AA57G00083, AA44G00576, AA12G00107, AA39G00297, AA6G00102
